NAD(+) biosynthesis in Notoacmeibacter marinus

Class: Cofactor biosynthesis. Proteins placed by automatic annotation (unreviewed entries).

Sub-pathway: iminoaspartate from L-aspartate (dehydrogenase route)
Step 1 of 1: aspartate dehydrogenase (EC 1.4.1.21). Genes: nadX (B7H23_04040, A0A231V1M8)
  L-aspartate + NAD(+) + H2O = oxaloacetate + NH4(+) + NADH + H(+) [RHEA:11788]
  L-aspartate + NADP(+) + H2O = oxaloacetate + NH4(+) + NADPH + H(+) [RHEA:11784]

Sub-pathway: iminoaspartate from L-aspartate (oxidase route)
Step 1 of 1: L-aspartate oxidase (EC 1.4.3.16). Genes: B7H23_11180 (A0A231UXH3)
  L-aspartate + O2 = iminosuccinate + H2O2 [RHEA:25876]

Sub-pathway: nicotinate D-ribonucleotide from nicotinate
Step 1 of 1: nicotinate phosphoribosyltransferase (EC 6.3.4.21). Genes: pncB (B7H23_02630, A0A231V107)
  5-phospho-alpha-D-ribose 1-diphosphate + nicotinate + ATP + H2O = nicotinate beta-D-ribonucleotide + ADP + phosphate + diphosphate [RHEA:36163]

Sub-pathway: quinolinate from L-kynurenine
Step 3 of 3: 3-hydroxyanthranilate 3,4-dioxygenase (EC 1.13.11.6). Genes: nbaC (B7H23_04050, A0A231V418)
  3-hydroxyanthranilate + O2 = (2Z,4Z)-2-amino-3-carboxymuconate 6-semialdehyde [RHEA:17953]

Sub-pathway: quinolinate from iminoaspartate
Step 1 of 1: quinolinate synthase (EC 2.5.1.72). Genes: nadA (B7H23_11185, A0A231UYI8)
  iminosuccinate + dihydroxyacetone phosphate = quinolinate + phosphate + 2 H2O + H(+) [RHEA:25888]

Sub-pathway: nicotinate D-ribonucleotide from quinolinate
Step 1 of 1: nicotinate-nucleotide diphosphorylase (carboxylating) (EC 2.4.2.19). Genes: B7H23_11175 (A0A231UXN8)
  nicotinate beta-D-ribonucleotide + CO2 + diphosphate = quinolinate + 5-phospho-alpha-D-ribose 1-diphosphate + 2 H(+) [RHEA:12733]

Sub-pathway: deamido-NAD(+) from nicotinate D-ribonucleotide
Step 1 of 1: nicotinate-nucleotide adenylyltransferase (EC 2.7.7.18). Genes: nadD (B7H23_05930, A0A231V2L8)
  nicotinate beta-D-ribonucleotide + ATP + H(+) = deamido-NAD(+) + diphosphate [RHEA:22860]

Sub-pathway: NAD(+) from deamido-NAD(+) (L-Gln route)
Step 1 of 1: NAD(+) synthase (glutamine-hydrolyzing) (EC 6.3.5.1). Genes: nadE (B7H23_05980, A0A231V2N5)
  deamido-NAD(+) + L-glutamine + ATP + H2O = L-glutamate + AMP + diphosphate + NAD(+) + H(+) [RHEA:24384]
